Organism: Paraburkholderia lycopersici. Proteins placed by automatic annotation (unreviewed entries).

Member: dTDP-4-dehydrorhamnose 3,5-epimerase (EC 5.1.3.13). Genes: SAMN05421548_10924 (A0A1G6NE75)
  dTDP-4-dehydro-6-deoxy-alpha-D-glucose = dTDP-4-dehydro-beta-L-rhamnose [RHEA:16969]
Member: dTDP-4-dehydrorhamnose reductase (EC 1.1.1.133). Genes: SAMN05421548_10925 (A0A1G6NFV2), SAMN05421548_116137 (A0A1G6T8I5), SAMN05421548_14330 (A0A1G7C7E3)
  dTDP-beta-L-rhamnose + NADP(+) = dTDP-4-dehydro-beta-L-rhamnose + NADPH + H(+) [RHEA:21796]

Pathway: dTDP-L-rhamnose biosynthesis (carbohydrate biosynthesis) in Paraburkholderia lycopersici.
